Path2Models BMID000000141917: genome-scale metabolic model of Thermoanaerobacter sp. (strain X514)
Generated automatically from KEGG and MetaCyc with the SuBliMinaL Toolbox for the Path2Models project (PMID 24180668). The file also holds 1464 placeholder transport steps without genes, one for each metabolite, which are not listed.

The model has 1478 reactions, 2865 metabolites and 1116 genes. Metabolites by compartment: intracellular 1416, extracellular 1416, biomass 33.
The model assigns no subsystems; reactions are grouped by the KEGG pathway of their KEGG reaction, so a group may be only a fragment of its pathway. Arrows are two-way because the pipeline did not curate directions.

Subsystems (reactions, genes):
- Reactions with no subsystem: 558, 338
- Purine metabolism: 93, 103
- Pyrimidine metabolism: 84, 68
- Glycolysis / Gluconeogenesis: 46, 72
- Porphyrin and chlorophyll metabolism: 46, 51
- Fatty acid biosynthesis: 43, 8
- Arginine and proline metabolism: 40, 64
- Cysteine and methionine metabolism: 35, 43
- Pyruvate metabolism: 34, 55
- Galactose metabolism: 33, 34
- Amino sugar and nucleotide sugar metabolism: 32, 56
- Phenylalanine, tyrosine and tryptophan biosynthesis: 31, 41
- Glycine, serine and threonine metabolism: 28, 51
- Pentose phosphate pathway: 27, 48
- Alanine, aspartate and glutamate metabolism: 26, 47
- Aminoacyl-tRNA biosynthesis: 25, 47
- One carbon pool by folate: 24, 20
- Valine, leucine and isoleucine biosynthesis: 24, 20
- Methane metabolism: 23, 60
- Pantothenate and CoA biosynthesis: 23, 30
- Fructose and mannose metabolism: 22, 36
- Carbon fixation in photosynthetic organisms: 21, 33
- Citrate cycle (TCA cycle): 21, 32
- Carbon fixation pathways in prokaryotes: 21, 49
- Folate biosynthesis: 20, 18
- Histidine metabolism: 18, 25
- Starch and sucrose metabolism: 17, 26
- Lysine biosynthesis: 17, 26
- Terpenoid backbone biosynthesis: 17, 21
- Nicotinate and nicotinamide metabolism: 17, 15
- Glyoxylate and dicarboxylate metabolism: 16, 24
- Peptidoglycan biosynthesis: 16, 27
- Glycerophospholipid metabolism: 15, 22
- Butanoate metabolism: 14, 26
- Glycerolipid metabolism: 14, 27
- Thiamine metabolism: 14, 19
- Valine, leucine and isoleucine degradation: 13, 22
- Nitrogen metabolism: 12, 22
- Riboflavin metabolism: 11, 13
- Biotin metabolism: 11, 8
- Glutathione metabolism: 10, 13
- Ubiquinone and other terpenoid-quinone biosynthesis: 8, 7
- Tyrosine metabolism: 8, 9
- Propanoate metabolism: 8, 16
- Phenylalanine metabolism: 8, 11
- Selenocompound metabolism: 8, 10
- Pentose and glucuronate interconversions: 6, 12
- Biosynthesis of unsaturated fatty acids: 6, 6
- Cyanoamino acid metabolism: 6, 12
- D-Glutamine and D-glutamate metabolism: 6, 22
- beta-Alanine metabolism: 6, 7
- Tryptophan metabolism: 6, 5
- Aminobenzoate degradation: 6, 3
- Lipoic acid metabolism: 6, 4
- Benzoate degradation: 5, 4
- Fatty acid degradation: 4, 8
- Taurine and hypotaurine metabolism: 4, 13
- Glucosinolate biosynthesis: 4, 5
- C5-Branched dibasic acid metabolism: 4, 7
- Inositol phosphate metabolism: 3, 5
- Sulfur metabolism: 3, 9
- Tropane, piperidine and pyridine alkaloid biosynthesis: 3, 4
- Sphingolipid metabolism: 3, 3
- Polycyclic aromatic hydrocarbon degradation: 3, 1
- Chloroalkane and chloroalkene degradation: 3, 3
- Vitamin B6 metabolism: 3, 4
- Ascorbate and aldarate metabolism: 2, 4
- Novobiocin biosynthesis: 2, 4
- Isoquinoline alkaloid biosynthesis: 2, 2
- Styrene degradation: 2, 2
- D-Alanine metabolism: 2, 8
- Streptomycin biosynthesis: 2, 5
- Butirosin and neomycin biosynthesis: 2, 7
- Xylene degradation: 2, 4
- Dioxin degradation: 2, 3
- Naphthalene degradation: 2, 2
- Lysine degradation: 2, 1
- Benzoxazinoid biosynthesis: 1, 3
- Fatty acid elongation: 1, 1
- Zeatin biosynthesis: 1, 1
- Biosynthesis of ansamycins: 1, 4
- Bisphenol degradation: 1, 1
- Nitrotoluene degradation: 1, 1
- Arachidonic acid metabolism: 1, 1
- Biosynthesis of type II polyketide products: 1, 3
- Phenylpropanoid biosynthesis: 1, 0
- Atrazine degradation: 1, 2

Biomass reaction BIOMASS_REACTION: glycine + L-tyrosine zwitterion + L-aspartate(1-) + L-lysinium(1+) + L-threonine zwitterion + L-isoleucine zwitterion + L-leucine zwitterion + L-valine zwitterion + L-argininium(1+) + L-asparagine zwitterion + glutamate(1-) + L-glutamine zwitterion + L-proline + L-histidine zwitterion + L-alanine zwitterion + L-serine + L-cysteine zwitterion + L-methionine zwitterion + L-phenylalanine + L-tryptophan zwitterion + AMP + GMP(3-) + CMP + UMP(2-) + dAMP + dGMP(2-) + dCMP(2-) + dTMP + glycogen + ATP => ADP + phosphate + biomass